DUMP biosynthesis in Eggerthella guodeyinii

Class: Pyrimidine metabolism. Proteins placed by automatic annotation (unreviewed entries).

Sub-pathway: dUMP from dCTP
Step 1 of 1: dCTP deaminase (dUMP-forming) (EC 3.5.4.30). Genes: dcd (GJG86_14600, A0A6N7RSS4)
  dCTP + 2 H2O = dUMP + NH4(+) + diphosphate [RHEA:19205]

Sub-pathway: dUMP from dCTP (dUTP route)
Step 2 of 2: dUTP diphosphatase (EC 3.6.1.23). Genes: dut (GJG86_00575, A0A6N7RIE1)
  dUTP + H2O = dUMP + diphosphate + H(+) [RHEA:10248]
